# Starch and sucrose metabolism - Fragaria vesca (woodland strawberry)
KEGG pathway fve00500
Organism: Fragaria vesca (woodland strawberry) (Eukaryotes > Plants > Eudicots > Rose family)
Genes are placed on KEGG's reference pathway by orthology. The organism may not use every step.
Class: Metabolism > Carbohydrate metabolism

[Glycogen biosynthesis, glucose-1P => glycogen/starch (module M00854, complete in this genome)]
Step 1: D-Glucose 1-phosphate => UDP-glucose. UTP + D-Glucose 1-phosphate <=> Diphosphate + UDP-glucose (R00289, EC 2.7.7.9). Catalysed by UTP--glucose-1-phosphate uridylyltransferase: 101297878, 101292634.
Step 2: UDP-glucose => Amylose. UDP-glucose + Amylose <=> UDP + Amylose (R00292, EC 2.4.1.242). Catalysed by granule-bound starch synthase: 101296800, 101298961.
Step 3: From the substrate of step 1: D-Glucose 1-phosphate => ADP-glucose. ATP + D-Glucose 1-phosphate <=> Diphosphate + ADP-glucose (R00948, EC 2.7.7.27). Catalysed by glucose-1-phosphate adenylyltransferase: 101295282, 101292866, 101297090, 101308455, 101295149.
Step 4: ADP-glucose => Amylose. ADP-glucose + Amylose <=> ADP + Amylose (R02421, EC 2.4.1.21, 2.4.1.242). Catalysed by starch synthase: 101303647, 101290850, 101291765, 101314586, 101293372, 101307094; granule-bound starch synthase: 101296800, 101298961.
Step 5: Amylose <=> Starch (R02110, EC 2.4.1.18). Catalysed by 1,4-alpha-glucan branching enzyme: 101291398, 101290832, 101306710, 101292919.

[Glycogen degradation, glycogen => glucose-6P (module M00855, partly present)]
Step 1: Starch => D-Glucose 1-phosphate. Starch + Orthophosphate <=> Amylose + D-Glucose 1-phosphate (R02111, EC 2.4.1.1). Catalysed by glycogen phosphorylase: 101303599, 101310968, 101292016, 101297942; 4-alpha-glucanotransferase: 101309943, 101305814.
Step 2: D-Glucose 1-phosphate <=> D-Glucose 6-phosphate (R08639, EC 5.4.2.2). Catalysed by phosphoglucomutase: 101302642, 101306763.

[Further reactions]
- Starch => Maltodextrin. Starch + n H2O <=> (n+1) Maltodextrin (R11261, EC 3.2.1.68). Catalysed by isoamylase: 101300631, 101305175, 101293068.
- D-Glucose => D-Glucose 6-phosphate. ATP + D-Glucose <=> ADP + D-Glucose 6-phosphate (R00299, EC 2.7.1.1). Catalysed by hexokinase: 101308249, 101297661, 101304625, 101302670.
- alpha,alpha-Trehalose => D-Glucose. alpha,alpha-Trehalose + H2O <=> 2 D-Glucose (R00010, EC 3.2.1.28). Catalysed by alpha,alpha-trehalase: 101310320.
- D-Glucose 6-phosphate <=> D-Fructose 6-phosphate (R00771, EC 5.3.1.9). Catalysed by glucose-6-phosphate isomerase: 101301360, 101314663.
- UDP-glucose + D-Glucose 6-phosphate => alpha,alpha'-Trehalose 6-phosphate. UDP-glucose + alpha-D-Glucose 6-phosphate <=> UDP + alpha,alpha'-Trehalose 6-phosphate (R02737, EC 2.4.1.15). Catalysed by trehalose 6-phosphate synthase/phosphatase: 101298299, 101303680, 101291216, 101291233, 101312923, 101297437, 101306138, 101301802, 101291489.
- alpha,alpha'-Trehalose 6-phosphate => alpha,alpha-Trehalose. alpha,alpha'-Trehalose 6-phosphate + H2O <=> alpha,alpha-Trehalose + Orthophosphate (R02778, EC 3.1.3.12). Catalysed by trehalose 6-phosphate phosphatase: 105350292, 101301240, 101314657, 101291442, 101297395, 101307888, 101305798; trehalose 6-phosphate synthase/phosphatase: 101298299, 101303680, 101291216, 101291233, 101312923, 101297437, 101306138, 101301802, 101291489.
- Cellobiose => D-Glucose. Cellobiose + H2O <=> 2 D-Glucose (R00306, EC 3.2.1.21). Catalysed by beta-glucosidase: 101308031, 101300711, 101290754, 101310768, 101315216, 101306214, 101307288, 101291030, 101290740, 101296690, 101297272, 101303713, 101307573, 101300134, 101300431, 101292823; beta-glucosidase: 101313585, 101305763, 101301952, 101299659, 101311178, 101305668, 101311312, 101296718; beta-glucosidase: 101312701, 101312349, 101312635.
- Cellulose => Cellodextrin. Cellulose + H2O <=> Cellulose + Cellodextrin (R11307, EC 3.2.1.4). Catalysed by endoglucanase: 101292769, 101293067, 101313667, 101306100, 101302510, 101299531, 101291721, 101311005, 101311813, 101312108, 101292804, 101299431, 101312686, 101310810, 101298145, 101301481, 101312726.
- Cellodextrin => Cellobiose + D-Glucose. Cellodextrin + (n-2) H2O <=> (n-2) D-Glucose + Cellobiose (R02887, EC 3.2.1.21). Catalysed by beta-glucosidase: 101308031, 101300711, 101290754, 101310768, 101315216, 101306214, 101307288, 101291030, 101290740, 101296690, 101297272, 101303713, 101307573, 101300134, 101300431, 101292823; beta-glucosidase: 101313585, 101305763, 101301952, 101299659, 101311178, 101305668, 101311312, 101296718; beta-glucosidase: 101312701, 101312349, 101312635.
- Cellodextrin <=> Cellobiose (R11308, EC 3.2.1.4). Catalysed by endoglucanase: 101292769, 101293067, 101313667, 101306100, 101302510, 101299531, 101291721, 101311005, 101311813, 101312108, 101292804, 101299431, 101312686, 101310810, 101298145, 101301481, 101312726.
- ADP-glucose => D-Glucose 1-phosphate. ADP-glucose + H2O <=> AMP + D-Glucose 1-phosphate (R00951, EC 3.6.1.21). Catalysed by ADP-sugar diphosphatase: 101291056.
- Starch <=> Dextrin + Maltose (R02112, EC 3.2.1.1, 3.2.1.2). Catalysed by alpha-amylase: 101294444, 101298534, 101314271, 101294133; beta-amylase: 101308476, 101309359, 101301523, 101314099, 101293932, 101301236, 101312918, 101301974.
- Maltose => D-Glucose. Maltose + H2O <=> 2 D-Glucose (R00028, EC 3.2.1.20). Catalysed by alpha-glucosidase: 101292103, 101315412.
- Maltose => D-Glucose + Amylose. Amylose + n D-Glucose <=> n Maltose (R05196, EC 2.4.1.25). Catalysed by 4-alpha-glucanotransferase: 101309943, 101305814.
- Maltodextrin => Maltose. Maltodextrin + H2O <=> Maltose (R11262, EC 3.2.1.1, 3.2.1.2). Catalysed by alpha-amylase: 101294444, 101298534, 101314271, 101294133; beta-amylase: 101308476, 101309359, 101301523, 101314099, 101293932, 101301236, 101312918, 101301974.
- UDP-glucose => D-Glucose 1-phosphate. UDP-glucose + H2O <=> UMP + D-Glucose 1-phosphate (R00287, EC 3.6.1.9). Catalysed by ectonucleotide pyrophosphatase/phosphodiesterase family member 1/3: 101293423.
- UDP-glucose => Sucrose 6'-phosphate. UDP-glucose + D-Fructose 6-phosphate <=> UDP + Sucrose 6'-phosphate (R00766, EC 2.4.1.14). Catalysed by sucrose-phosphate synthase: 101310276, 101292871, 101307526, 101298507.
- Sucrose 6'-phosphate => Sucrose. Sucrose 6'-phosphate + H2O <=> Sucrose + Orthophosphate (R00805, EC 3.1.3.24). Catalysed by sucrose-6-phosphatase: 101300366, 101312086.
- Sucrose => D-Glucose + D-Fructose. Sucrose + H2O <=> D-Fructose + D-Glucose (R00801, EC 3.2.1.20, 3.2.1.26). Catalysed by alpha-glucosidase: 101292103, 101315412; beta-fructofuranosidase: 101315234, 101307779, 101304277, 101302788, 101301803, 101311110.
- D-Fructose => D-Fructose 6-phosphate. ATP + D-Fructose <=> ADP + D-Fructose 6-phosphate (R00760, EC 2.7.1.1, 2.7.1.4). Catalysed by hexokinase: 101308249, 101297661, 101304625, 101302670; fructokinase: 101291585, 101309789, 101305498, 101304321, 101306470.
- D-Fructose + UDP-glucose => Sucrose. UDP-glucose + D-Fructose <=> UDP + Sucrose (R00806, EC 2.4.1.13). Catalysed by sucrose synthase: 101299138, 101313949, 101292831, 101306372, 101298794, 101309357.
- Sucrose 6-phosphate => D-Fructose + D-Glucose 6-phosphate. Sucrose 6-phosphate + H2O <=> D-Fructose + D-Glucose 6-phosphate (R03921, EC 3.2.1.26). Catalysed by beta-fructofuranosidase: 101315234, 101307779, 101304277, 101302788, 101301803, 101311110.
- 1,3-beta-D-Glucan => D-Glucose. 1,3-beta-D-Glucan + H2O <=> D-Glucose + 1,3-beta-D-Glucan (R00308, EC 3.2.1.39). Catalysed by glucan endo-1,3-beta-glucosidase 1/2/3: 101298781, 101299813, 101299288; glucan endo-1,3-beta-glucosidase 4: 101306316; glucan endo-1,3-beta-glucosidase 5/6: 101293214, 101309240.
- beta-D-Glucoside => D-Glucose. beta-D-Glucoside + H2O <=> D-Glucose + ROH (R03527, EC 3.2.1.21). Catalysed by beta-glucosidase: 101308031, 101300711, 101290754, 101310768, 101315216, 101306214, 101307288, 101291030, 101290740, 101296690, 101297272, 101303713, 101307573, 101300134, 101300431, 101292823; beta-glucosidase: 101313585, 101305763, 101301952, 101299659, 101311178, 101305668, 101311312, 101296718; beta-glucosidase: 101312701, 101312349, 101312635.

[Modules complete in this genome]
- Glycogen biosynthesis, glucose-1P => glycogen/starch (M00854)
